MapMan bin: Amino acid metabolism > biosynthesis > serine family > non-photorespiratory serine > phosphoglycerate dehydrogenase
Species: Lolium perenne
Database: MapMan bin assignment (PLAZA 5.0)
Identifier: 4.1.4.1.1
Parent bin: Amino acid metabolism > biosynthesis > serine family > non-photorespiratory serine

Genes assigned to this bin (2):
- V3.Lp_chr7_0.1G11754
- V3.Lp_chr7_0.1G5322
